EMBL GEMs Acetobacter indonesiensis 5H 1: Putative Transporters
Organism: Acetobacter indonesiensis 5H 1
3 reactions and 1 gene.
The model file names no subsystems; reactions are grouped by the subsystem or pathway that their identifiers have in BiGG, VMH, KEGG or MetaCyc, so a group may be only a fragment of its pathway.

1. Cyanate transport via proton symport (CYNTt2)
   Cyanate [extracellular space] + H+ [extracellular space] -> Cyanate [cytosol] + H+ [cytosol]

2. D-galactarte transport via proton symport, reversible (GALCTt2r)
   D-Galactarate [extracellular space] + H+ [extracellular space] <-> D-Galactarate [cytosol] + H+ [cytosol]
   Genes: AIN02nite_RS13675 [WP_084593667_1]

3. D-glucarate transport via proton symport, reversible (GLCRt2r)
   D-Glucarate [extracellular space] + H+ [extracellular space] <-> D-Glucarate [cytosol] + H+ [cytosol]
   Genes: AIN02nite_RS13675 [WP_084593667_1]